# Sulfur relay system - Ruegeria sp. THAF33
KEGG pathway rut04122
Organism: Ruegeria sp. THAF33 (Prokaryotes > Bacteria > Alphaproteobacteria > Ruegeria)
Derived from the reference map by orthology, which does not show that the pathway is active here.
Class: Genetic Information Processing > Folding, sorting and degradation

Ubiquitin and ubiquitin-like proteins (Ubls) are signalling messengers that control many cellular functions, such as cell proliferation, apoptosis, and DNA repair. It is suggested that Ub-protein modification evolved from prokaryotic sulfurtransfer systems. Molybdenum cofactor (Moco) and thiamin are sulfur-containing cofactors whose biosynthesis includes a key sulfur transfer step that uses unique sulfur carrier proteins, MoaD and ThiS. Ubiquitin, MoaD, and ThiS are all structurally related proteins whose C-termini are activated through adenylation by homologous E1-like enzymes. s2T biosynthesis may share similar chemistry with Moco and thiamin synthesis. In Saccharomyces cerevisiae, Urm1 and Uba4 function as part of a ubl protein conjugation system, though they have sequence homology to bacterial sulfur-transfer enzymes and the ability to function in sulfur transfer.

[Interactions and regulation (reference wiring, genes placed by orthology)]
- iscS2/iscS1 activates sseA.
- iscS2/iscS1 activates tusA.
- moaD/FIU92_12515 [moaD] binds moeZ2.
- moaD/FIU92_12515 [moaD] activates moaE.
- iscS2/iscS1 activates moeZ2.

[Genes]
- iscS2 (FIU92_22705): Cysteine desulfurase [K04487; EC 2.8.1.7]
- iscS1 (FIU92_07790): Cysteine desulfurase [K04487; EC 2.8.1.7]
- sseA (FIU92_17010): 3-mercaptopyruvate sulfurtransferase [K01011; EC 2.8.1.1, 2.8.1.2]
- tusA (FIU92_07150): Sulfurtransferase TusA [K04085; EC 2.8.1.-]
- mnmA (FIU92_07340): tRNA-specific 2-thiouridylase MnmA [K00566; EC 2.8.1.13]
- moaE (FIU92_00785): Molybdopterin synthase catalytic subunit [K03635; EC 2.8.1.12]
- moaA2 (FIU92_11110): Cyclic pyranopterin monophosphate synthase [K03639; EC 4.1.99.22]
- moaD (FIU92_00780): Molybdopterin synthase sulfur carrier subunit [K03636]
- FIU92_12515: ThiS family protein [K03636]
- moeZ2 (FIU92_16215): putative adenylyltransferase/sulfurtransferase MoeZ [K21147; EC 2.7.7.80, 2.7.7.-, 2.8.1.11, 2.8.1.-]
- moaC (FIU92_08265): Cyclic pyranopterin monophosphate synthase accessory protein [K03637; EC 4.6.1.17]
- moaB (FIU92_00980): Molybdenum cofactor biosynthesis protein B [K03638; EC 2.7.7.75]
- FIU92_16230: sulfur carrier protein ThiS [K03154]
